Arachidonic acid metabolism in unclassified Bacteroides (metagenomic species pangenome msp_0118)
Subsystem of Gut microbiome atlas model msp_0118, a genome-scale metabolic model of unclassified Bacteroides (metagenomic species pangenome msp_0118). It holds 3 reactions.
The model file names no subsystems; reactions are grouped by the subsystem or pathway that their identifiers have in BiGG, VMH, KEGG or MetaCyc, so a group may be only a fragment of its pathway.

reaction | equation | compartment | EC | gene rule | PMID
(5Z,13E)-(15S)-9alpha,11alpha,15-Trihydroxyprosta-5,13- | NADH + H+ + 15-Keto-PGF2a → NAD + PGF2a | cytosol | 1.1.1.196, 1.1.1.141 | - | -
Glutathione: 5-HPETE oxidoreductase | 2 GSH + 5(S)-HPETE → H2O + Oxidized glutathione + 5-HETE | cytosol | 1.11.1.9 | - | -
Glutathione: 15-HPETE oxidoreductase | 2 GSH + 15(S)-HPETE → H2O + Oxidized glutathione + 15(S)-HETE | cytosol | 1.11.1.9 | - | -